RNA degradation - Merops nubicus (carmine bee-eater)
KEGG pathway mnb03018
Organism: Merops nubicus (carmine bee-eater) (Eukaryotes > Animals > Birds > other Telluraves)
Projected from a reference pathway through KEGG orthologs, so not all of it need apply to this organism.
Class: Genetic Information Processing > Folding, sorting and degradation

The correct processing, quality control and turnover of cellular RNA molecules are critical to many aspects in the expression of genetic information. In eukaryotes, two major pathways of mRNA decay exist and both pathways are initiated by poly(A) shortening of the mRNA. In the 5' to 3' pathway, this is followed by decapping which then permits the 5' to 3' exonucleolytic degradation of transcripts. In the 3' to 5' pathway, the exosome, a large multisubunit complex, plays a key role. The exosome exists in archaeal cells, too. In bacteria, endoribonuclease E, a key enzyme involved in RNA decay and processing, organizes a protein complex called degradosome. RNase E or R interacts with the phosphate-dependent exoribonuclease polynucleotide phosphorylase, DEAD-box helicases, and additional factors in the RNA-degrading complex.

[Interactions and regulation (reference wiring, genes placed by orthology)]
* PABPC4/103768320 [PABPC]/103776194 [PABPC] binds TOB2 group (TOB2, BTG1, TOB1, BTG4, 103767900 [TOB], 103782155 [TOB]).
* PABPC4/103768320 [PABPC]/103776194 [PABPC] activates PAN3 by binding.
* PABPC4/103768320 [PABPC]/103776194 [PABPC] activates CNOT7/CNOT8.

[Genes]
* DCPS (103779874): m7GpppX diphosphatase [K12584; EC 3.6.1.59]
* EXOSC1 (103781938): exosome complex component CSL4 [K07573]
* EXOSC8 (103769819): exosome complex component RRP43 [K12586]
* EXOSC7 (103777434): exosome complex component RRP42 [K12589]
* EXOSC9 (103782629): exosome complex component RRP45 [K03678]
* DIS3 (103779537): exosome complex exonuclease RRP44 [K12585; EC 3.1.13.-]
* EXOSC10 (103770703): exosome component 10 [K12591; EC 3.1.13.-]
* C1D (103774720): nuclear nucleic acid-binding protein C1D [K12592]
* MPHOSPH6 (103777209): M-phase phosphoprotein 6 [K12593]
* DIS3L (103772990): DIS3-like exonuclease 1 [K18681; EC 3.1.13.-]
* TENT4B (103781122): non-canonical poly(A) RNA polymerase PAPD5 [K03514; EC 2.7.7.19]
* MTREX (103769650): superkiller viralicidic activity 2-like 2 [K12598; EC 5.6.2.6]
* SKIC3 (103781832): tetratricopeptide repeat protein 37 [K12600]
* SKIC8 (103772722): WD repeat-containing protein 61 [K12602]
* CNOT6 (103770648): CCR4-NOT transcription complex subunit 6 [K12603; EC 3.1.13.4]
* CNOT6L (103777695): CCR4-NOT transcription complex subunit 6-like isoform X1 [K12603; EC 3.1.13.4]
* CNOT1 (103778730): CCR4-NOT transcription complex subunit 1 isoform X1 [K12604]
* CNOT2 (103781702): CCR4-NOT transcription complex subunit 2 [K12605]
* CNOT4 (103782263): CCR4-NOT transcription complex subunit 4 isoform X1 [K10643; EC 2.3.2.27]
* CNOT7 (103778848): CCR4-NOT transcription complex subunit 7 [K12581]
* CNOT8 (103778900): CCR4-NOT transcription complex subunit 8 isoform X1 [K12581]
* CNOT9 (103774987): cell differentiation protein RCD1 homolog [K12606]
* CNOT10 (103779689): CCR4-NOT transcription complex subunit 10 [K12607]
* DHX36 (103776110): ATP-dependent RNA helicase DHX36 [K14442; EC 5.6.2.6]
* PARN (103777108): poly(A)-specific ribonuclease PARN [K01148; EC 3.1.13.4]
* PNLDC1 (103780997): poly(A)-specific ribonuclease PARN-like domain-containing protein 1 [K01148; EC 3.1.13.4]
* 103767900: protein BTG2-like [K14443]
* TOB2 (103779094): protein Tob2 [K14443]
* BTG1 (103780655): protein BTG1 [K14443]
* TOB1 (103781064): protein Tob1 [K14443]
* 103782155: protein BTG1-like [K14443]
* BTG4 (103782264): protein BTG4 [K14443]
* 103768320: LOW QUALITY PROTEIN: embryonic polyadenylate-binding protein-like [K13126]
* 103776194: polyadenylate-binding protein 1 [K13126]
* PABPC4 (103778583): polyadenylate-binding protein 4 isoform X1 [K13126]
* PAN3 (103770962): PAB-dependent poly(A)-specific ribonuclease subunit PAN3 isoform X1 [K12572]
* DCP1A (103769233): LOW QUALITY PROTEIN: mRNA-decapping enzyme 1A [K12610; EC 3.-.-.-]
* DCP1B (103774967): mRNA-decapping enzyme 1B [K12611; EC 3.-.-.-]
* DCP2 (103774831): m7GpppN-mRNA hydrolase [K12613; EC 3.6.1.62]
* DDX6 (103770518): probable ATP-dependent RNA helicase DDX6 [K12614; EC 5.6.2.7]
* EDC3 (103780947): enhancer of mRNA-decapping protein 3 [K12615]
* EDC4 (103768800): enhancer of mRNA-decapping protein 4 [K12616]
* XRN1 (103775044): 5'-3' exoribonuclease 1 [K12618; EC 3.1.13.-]
* XRN2 (103779159): 5'-3' exoribonuclease 2 [K12619; EC 3.1.13.-]
* LSM1 (103776078): U6 snRNA-associated Sm-like protein LSm1 [K12620]
* LSM3 (103770255): U6 snRNA-associated Sm-like protein LSm3 [K12622]
* LSM4 (103768539): U6 snRNA-associated Sm-like protein LSm4 [K12623]
* LSM5 (103770451): U6 snRNA-associated Sm-like protein LSm5 [K12624]
* LSM6 (103769893): U6 snRNA-associated Sm-like protein LSm6 [K12625]
* LSM7 (103771891): U6 snRNA-associated Sm-like protein LSm7 [K12626]
* LSM8 (103772505): LSM8 homolog, U6 small nuclear RNA associated [K12627]
* 103772892: gamma-enolase isoform X1 [K01689; EC 4.2.1.11]
* 103775693: alpha-enolase isoform X1 [K01689; EC 4.2.1.11]
* PNPT1 (103775517): polyribonucleotide nucleotidyltransferase 1, mitochondrial [K00962; EC 2.7.7.8]
* PFKP (103773536): ATP-dependent 6-phosphofructokinase, platelet type [K00850; EC 2.7.1.11]
* PFKL (103773733): ATP-dependent 6-phosphofructokinase, liver type [K00850; EC 2.7.1.11]
* HSPA9 (103776532): stress-70 protein, mitochondrial [K04043]
* HSPD1 (103782014): 60 kDa heat shock protein, mitochondrial [K04077; EC 5.6.1.7]
